Organism: Homo sapiens

Components:
1. TSLIG3C (Protein TSLIG3C, UniProt Q17RN3)
2. DDX1 (ATP-dependent RNA helicase DDX1, UniProt Q92499)
3. TSLIG2 (tRNA splicing ligase complex subunit 2, UniProt Q9BVC5)

hu.MAP: huMAP3_00865.1
Evidence: machine learning method evidence used in automatic assertion (ECO:0008004)

Complex: Predicted complex DDX1-TSLIG2-TSLIG3C
Complex Portal accession: CPX-17023